Pantothenate/CoA biosynthesis in Morococcus cerebrosus CIP 81.93

Genome GCF_022749515.1 (Betaproteobacteria); 6 of 13 orthologous groups present.

- PanB, Ketopantoate hydroxymethyltransferase (COG0413; EC 2.1.2.11): MON37_RS05760 (WP_039405907.1, 262 aa)
  (6R)-5,10-methylene-5,6,7,8-tetrahydrofolate + 3-methyl-2-oxobutanoate + H2O = 2-dehydropantoate + (6S)-5,6,7,8-tetrahydrofolate
- PanD, Aspartate 1-decarboxylase (COG0853; EC 4.1.1.11): MON37_RS01835 (WP_039406761.1, 127 aa)
  L-aspartate + H(+) = beta-alanine + CO2
- PanC, Pantothenate synthetase (pantoate--beta-alanine ligase, AMP-forming) (COG0414; EC 6.3.2.1): MON37_RS05755 (WP_039405904.1, 278 aa)
  (R)-pantoate + beta-alanine + ATP = (R)-pantothenate + AMP + diphosphate + H(+)
- CoaBC, Phosphopantothenoylcysteine synthetase (COG0452; EC 4.1.1.36;EC 6.3.2.5): MON37_RS08945 (WP_039409804.1, 394 aa)
  N-[(R)-4-phosphopantothenoyl]-L-cysteine + H(+) = (R)-4'-phosphopantetheine + CO2; (R)-4'-phosphopantothenate + L-cysteine + CTP = N-[(R)-4-phosphopantothenoyl]-L-cysteine + CMP + diphosphate + H(+)
- CoaD, Phosphopantetheine adenylyltransferase (COG0669; EC 2.7.7.3): MON37_RS00465 (WP_039408415.1, 168 aa)
  (R)-4'-phosphopantetheine + ATP + H(+) = 3'-dephospho-CoA + diphosphate
- CoaE, Dephospho-CoA kinase (COG0237; EC 2.7.1.24): MON37_RS09050 (WP_039405473.1, 209 aa)
  3'-dephospho-CoA + ATP = ADP + CoA + H(+)
Not found in this genome: PanE (COG1893), GadA (COG0076), aPPS (COG1701), CoaA (COG1072), PanK (COG5146), PoK (COG1829), CAB4 (COG1019)
